LPS lipid A biosynthesis in Streptococcus hillyeri

Class: Bacterial outer membrane biogenesis. Proteins placed by automatic annotation (unreviewed entries).

Member: glucosamine-1-phosphate N-acetyltransferase (EC 2.3.1.157); UDP-N-acetylglucosamine diphosphorylase (EC 2.7.7.23). Genes: glmU (EAF07_01090, A0A3L9E1L8)
  alpha-D-glucosamine 1-phosphate + acetyl-CoA = N-acetyl-alpha-D-glucosamine 1-phosphate + CoA + H(+) [RHEA:13725]
  N-acetyl-alpha-D-glucosamine 1-phosphate + UTP + H(+) = UDP-N-acetyl-alpha-D-glucosamine + diphosphate [RHEA:13509]
